Riboflavin metabolism in unclassified Barnesiellaceae (metagenomic species pangenome msp_0702)
Subsystem of Gut microbiome atlas model msp_0702, a genome-scale metabolic model of unclassified Barnesiellaceae (metagenomic species pangenome msp_0702). It holds 10 reactions.
The model file names no subsystems; reactions are grouped by the subsystem or pathway that their identifiers have in BiGG, VMH, KEGG or MetaCyc, so a group may be only a fragment of its pathway.

- 3 H2O + GTP → PPi + Formate + H+ + 2,5-Diamino-6-(5'-phosphoribosylamino)-4-pyrimidineone in the cytosol. GTP 7,8-8,9-dihydrolase (pyrophosphate-forming) (EC 3.5.4.25), no gene assigned.
- H2O + H+ + 2,5-Diamino-6-(5'-phosphoribosylamino)-4-pyrimidineone → NH3 + 5-Amino-6--5-phosphoribosylaminouracil in the cytosol. 2,5-Diamino-6-hydroxy-4-(5-phosphoribosylamino)-pyrimidine (EC 3.5.4.26), no gene assigned.
- NADPH + H+ + 5-Amino-6--5-phosphoribosylaminouracil → NADP + 5-Amino-6--5-phosphoribitylaminouracil in the cytosol. 5-amino-6-(5-phosphoribitylamino)uracil:NADP+ 1'-oxidoreductase (EC 1.1.1.193), no gene assigned.
- H2O + 5-Amino-6--5-phosphoribitylaminouracil → Phosphate + H+ + 4--1-D-Ribitylamino-5-aminouracil in the cytosol. pyrimidine phosphatase (EC 3.1.3.-), no gene assigned.
- 4--1-D-Ribitylamino-5-aminouracil + 3-4-dihydroxy-2-butanone4-phosphate ⇌ 2 H2O + Phosphate + H+ + 6-7-Dimethyl-8--1-D-ribityllumazine in the cytosol. 6,7-Dimethyl-8-(1-D-ribityl)lumazine:6,7-dimethyl-8-(1-D-ribityl) (EC 2.5.1.9), no gene assigned.
- 2 6-7-Dimethyl-8--1-D-ribityllumazine → Riboflavin + 4--1-D-Ribitylamino-5-aminouracil in the cytosol. 6,7-Dimethyl-8-(1-D-ribityl)lumazine:6,7-dimethyl-8-(1-D-ribityl) (EC 2.5.1.9), no gene assigned.
- ATP + Riboflavin → ADP + FMN in the cytosol. ATP:riboflavin 5'-phosphotransferase (EC 2.7.1.26), no gene assigned.
- ATP + FMN → PPi + FAD in the cytosol. ATP:FMN adenylyltransferase (EC 2.7.7.2), no gene assigned.
- H2O + FMN → Phosphate + H+ + Riboflavin in the cytosol. Riboflavin-5-phosphate phosphohydrolase (acid optimum) (EC 3.1.3.2), no gene assigned.
- D-Ribulose5-phosphate → Formate + H+ + 3-4-dihydroxy-2-butanone4-phosphate in the cytosol. 3,4-Dihydroxy-2-butanone 4-phosphate synthase (EC 4.1.99.12), no gene assigned.